1,2-propanediol degradation in Paenibacillus typhae

Class: Polyol metabolism. Proteins placed by automatic annotation (unreviewed entries).

Member: phosphate propanoyltransferase (EC 2.3.1.222). Genes: SAMN05216192_106109 (A0A1G8LDS8)
  propanoyl-CoA + phosphate = propanoyl phosphate + CoA [RHEA:28046]
